Organism: Urocolius indicus. Proteins placed by automatic annotation (unreviewed entries).

Member: ribonucleoside-diphosphate reductase (EC 1.17.4.1). Genes: Rrm1_1 (UROIND_R07257, A0A852L2N9)
  a 2'-deoxyribonucleoside 5'-diphosphate + [thioredoxin]-disulfide + H2O = a ribonucleoside 5'-diphosphate + [thioredoxin]-dithiol [RHEA:23252]

Pathway: DNA replication (genetic information processing) in Urocolius indicus.
